A KEGG organism pathway
Organism: Bacteroidales bacterium CF (Prokaryotes > Bacteria > Bacteroidota > unclassified Bacteroidales)
Projected from a reference pathway through KEGG orthologs, so not all of it need apply to this organism.

[Reactions]
  Propanoyl-CoA <=> Propenoyl-CoA. Electron-transferring flavoprotein + Propanoyl-CoA <=> Reduced electron-transferring flavoprotein + Propenoyl-CoA (R04432, EC 1.3.8.1). Catalysed by butyryl-CoA dehydrogenase: bcd (BRDCF_p446).
  beta-Alanine => Pantothenate. ATP + (R)-Pantoate + beta-Alanine <=> AMP + Diphosphate + Pantothenate (R02473, EC 6.3.2.1). Catalysed by pantoate--beta-alanine ligase: panC (BRDCF_p197).
  L-Aspartate => beta-Alanine. L-Aspartate <=> beta-Alanine + CO2 (R00489, EC 4.1.1.11). Catalysed by aspartate 1-decarboxylase: panD (BRDCF_p196).
  5,6-Dihydrouracil <=> Uracil. 5,6-Dihydrouracil + NAD+ <=> Uracil + NADH + H+ (R00977, EC 1.3.1.1). Catalysed by dihydropyrimidine dehydrogenase (NAD+) subunit PreA: BRDCF_p2297.
  3-Aminopropanal => beta-Alanine. 3-Aminopropanal + NAD+ + H2O <=> beta-Alanine + NADH + H+ (R00904, EC 1.2.1.3). Catalysed by aldehyde dehydrogenase (NAD+): ywdH (BRDCF_p1709).
  4-Aminobutyraldehyde => 4-Aminobutanoate. 4-Aminobutyraldehyde + NAD+ + H2O <=> 4-Aminobutanoate + NADH + H+ (R02549, EC 1.2.1.3). Catalysed by aldehyde dehydrogenase (NAD+): ywdH.

Name of this pathway: beta-Alanine metabolism - Bacteroidales bacterium CF
KEGG pathway bacc00410
Class: Metabolism > Metabolism of other amino acids
